Organism: Aromatoleum aromaticum EbN1, genome GCF_000025965.1 (Betaproteobacteria); 6 of 8 orthologous groups of one pathway present.

- CysN, Sulfate adenylyltransferase large subunit (COG2895; EC 2.7.7.4): EBN1_RS07410 (WP_041645980.1, 426 aa)
  sulfate + ATP + H(+) = adenosine 5'-phosphosulfate + diphosphate
- CysH, Phosphoadenylyl sulfate (PAPS) reductase (COG0175; EC 1.8.4.8): EBN1_RS07395 (WP_041645978.1, 256 aa), EBN1_RS07405 (WP_011237318.1, 304 aa), EBN1_RS20690 (WP_011254881.1, 599 aa)
  [thioredoxin]-disulfide + sulfite + adenosine 3',5'-bisphosphate + 2 H(+) = [thioredoxin]-dithiol + 3'-phosphoadenylyl sulfate
- CysJ, Sulfite reductase alpha subunit (flavoprotein) (COG0369; EC 1.8.1.2): EBN1_RS08990 (WP_011237635.1, 741 aa)
  hydrogen sulfide + 3 NADP(+) + 3 H2O = sulfite + 3 NADPH + 4 H(+)
- CysI, Sulfite reductase beta subunit (hemoprotein) (COG0155; EC 1.8.1.2): EBN1_RS07385 (WP_011237315.1, 561 aa)
  hydrogen sulfide + 3 NADP(+) + 3 H2O = sulfite + 3 NADPH + 4 H(+)
- CysE, Serine acetyltransferase (COG1045; EC 2.3.1.30): EBN1_RS18180 (WP_011239443.1, 255 aa)
  L-serine + acetyl-CoA = O-acetyl-L-serine + CoA
- CysK, Cysteine synthase (COG0031; EC 2.5.1.47): EBN1_RS02475 (WP_011236335.1, 296 aa), EBN1_RS13175 (WP_011238454.1, 325 aa)
  O-acetyl-L-serine + hydrogen sulfide = L-cysteine + acetate
Not found in this genome: MET3 (COG2046), CysC (COG0529)

Pathway or system: Cysteine biosynthesis.
